alpha-Linolenic acid metabolism in unclassified Oscillospiraceae (metagenomic species pangenome msp_0612)
Subsystem of Gut microbiome atlas model msp_0612, a genome-scale metabolic model of unclassified Oscillospiraceae (metagenomic species pangenome msp_0612). It holds 3 reactions.
The model file names no subsystems; reactions are grouped by the subsystem or pathway that their identifiers have in BiGG, VMH, KEGG or MetaCyc, so a group may be only a fragment of its pathway.

reaction | equation | compartment | EC | gene rule | PMID
rxn07679 | H2O + trans-2-Enoyl-OPC8-CoA → 3-Hydroxy-OPC8-CoA | cytosol | 4.2.1.17, 4.2.1.74 | - | -
rxn07683 | H2O + trans-2-Enoyl-OPC6-CoA → 3-Hydroxy-OPC6-CoA | cytosol | 4.2.1.17, 4.2.1.74 | - | -
rxn07687 | H2O + trans-2-Enoyl-OPC4-CoA → 3-Hydroxy-OPC4-CoA | cytosol | 4.2.1.17, 4.2.1.74 | - | -